Protein homeostasis > ubiquitin-proteasome system > ubiquitin-fold protein conjugation > U-Box E3 ubiquitin ligase activities > group-II > E3 ubiquitin ligase *(PUB10)
Solanum tuberosum, MapMan bin assignment (Mercator4 v7, UniTato)

Identifier: 19.2.2.10.2.6
Parent bin: Protein homeostasis > ubiquitin-proteasome system > ubiquitin-fold protein conjugation > U-Box E3 ubiquitin ligase activities > group-II

Genes assigned to this bin (2):
- Soltu.DM.04G002630
- Soltu.DM.05G004720
